Lipid A biosynthesis in Cyanobacterium aponinum PCC 10605

Genome GCF_000317675.1 (Cyanobacteriota); 4 of 9 orthologous groups present.

- LpxA, Acyl-[acyl carrier protein]--UDP-N-acetylglucosamine O-acyltransferase (COG1043; EC 2.3.1.129): CYAN10605_RS03650 (WP_015218595.1, 261 aa)
- LpxC, UDP-3-O-acyl-N-acetylglucosamine deacetylase (COG0774; EC 3.5.1.108): CYAN10605_RS03955 (WP_015218653.1, 267 aa)
- LpxD, UDP-3-O-[3-hydroxymyristoyl] glucosamine N-acyltransferase (COG1044; EC 2.3.1.191): CYAN10605_RS16960 (WP_015221174.1, 348 aa)
- LpxB, Lipid A disaccharide synthetase (COG0763; EC 2.4.1.182): CYAN10605_RS00755 (WP_015218040.1, 420 aa), CYAN10605_RS13845 (WP_015220569.1, 387 aa)
Not found in this genome: LpxK (COG1663), KdsA (COG2877), KdsB (COG1212), KdtA (COG1519), LpxP (COG1560)
